Carbohydrate-active enzymes of one genome, by CAZy family (JGI protein ids).
Glycoside Hydrolases (GH) in 190 proteins; GlycosylTransferases (GT) in 210 proteins; Polysaccharide Lyases (PL) in 1 proteins; Carbohydrate Esterases (CE) in 21 proteins; Auxiliary Activitys (AA) in 23 proteins; Carbohydrate-Binding Modules (CBM) in 30 proteins

GH1
  1175570
  1225724
  1159445
  1234764
  1052432
  1099290
GH2
  1112160
  1163278
  1103898
GH3
  1067266
  1067070
  1052307
  1076947
  1060487
  1212997
  1106055
GH3+CBM1
  1108550
GH5
  1068287
  544826
  1172385
  1158186
  1080448
  1037928
  719013
  1141108
  555175
  1068142
  1080447
  1068359
  1118391
  1143908
  1093257
  770726
  1092828
  1138787
  1165230
GH5+GH5+GH5
  718887
GH7
  376452
  1175210
  1041316
GH7+CBM1+CBM1
  1234762
GH9
  1113157
GH13
  1072988
GH13+CBM21
  1131541
  1220561
GH15
  206351
  1169368
  1228597
  1170008
GH16
  679626
  1063879
  1072828
  1138783
GH18
  80009
  1171344
  1055202
  188887
  1120463
  1166896
  1066234
  1162476
  1227976
  1242813
  657861
  1256726
  1108162
  1129492
  151533
  1122314
  1080271
  1171273
  1169035
  1057393
  1174023
  377630
  1091699
  1058796
  410917
  1221137
  1049623
  1128898
  67603
  1144513
  1172042
  1124659
  1121522
  1082947
  1048453
  1040222
GH18+CBM5
  1172044
GH18+CBM5+CBM5+CBM5+CBM5+GH19
  818710
GH19
  1119393
  1163103
  1170351
  1109992
  1109993
  952856
GH20
  1173905
  1216404
  1222013
  1170079
  721077
  1132018
GH26
  893380
  1219629
  1111908
  1118725
  1068416
  1173038
  1128077
  1079986
  870002
  1114187
  1126752
  1117690
  547385
  1107379
  522407
  215177
GH27
  1061853
GH28
  1081162
  1174812
  330347
  1178952
  58265
  1174948
GH30
  1096157
GH31
  1060989
  1131517
GH35
  1080677
  1064735
  1150302
GH37
  1064611
GH38
  1098037
  1230201
GH46
  1115615
  1090479
  1112394
GH47
  1126600
  1139791
  514158
  1130147
  1064196
  1263497
  1098211
  1141822
  1173502
GH55
  1098321
  1256691
  1160104
  1058393
GH63
  1085971
  1164497
GH76
  1147744
  1078719
  1140819
  112634
  1053067
  1123822
  1113623
  1060664
  1173069
  1105443
  1140904
  1054031
GH85
  1175722
GH92
  1062593
  1069356
GH125
  1212244
GH133
  147136
GHnc
  799919
  1148612
  1122921
  1174601
  1121364
  1148618
  1125350
  948727
  1069432
  1219441
  1161863
  1163527
GT1
  1110899
  1052234
  135396
  1138821
  1063711
  1065941
GT2
  1122457
  1059558
  1152066
  1145058
  1165865
  1095893
  1162079
  1161766
  1142667
  596610
  244641
  1164372
  1064522
  1237624
  78739
  1251113
  1052396
  1059320
  1122463
  1095890
  1100370
  1167251
  1169437
  1158172
  45709
  1057725
  103333
  1063658
  1064559
  1124212
GT2+GT4
  1219142
GT3
  108757
GT4
  1172502
  1058790
  1103306
  1120204
  1192100
  1115783
GT8
  1105930
  30808
  1105413
  1241249
  1163436
  1069126
  1085590
  1061681
  39722
  924499
  1167629
  342758
  1061678
GT10
  348320
  1168684
  192415
GT12
  422036
GT13
  1121425
  1115835
  1221570
GT14
  1174517
GT17
  1072869
GT20
  1063669
  1174841
  1076363
  1137598
GT21
  1142045
GT22
  328782
  1136652
  1162794
GT24
  1149732
GT31
  677147
  1077408
  469159
  677065
  1072065
  1089778
  221852
  1223601
  1221151
  1175637
GT32
  1166318
  1119284
  1225077
  1167400
  758770
  1099353
  839768
  1172680
  1135940
  1206354
  423084
  1085006
  1146343
  1112170
  1167649
  1131770
  68399
  1150517
  1079102
  1078119
  1164525
  1153524
  839801
  1106769
  1164215
  1099340
  1146345
  1187030
  1231523
GT32+GT32
  1227451
  1140630
GT33
  1158876
GT35
  1161430
  1065619
GT39
  1073106
  1039055
  91623
  1095221
  1169815
  613386
  1096391
  1162190
  448263
  1071790
  1162549
  1143968
  1073460
  1166525
GT47
  520288
GT49
  1098045
GT50
  1165204
GT57
  1170998
  1150152
GT58
  1260796
GT59
  1142429
GT60
  1153574
GT61
  1067137
GT64
  1172551
  516023
  1055433
  1103467
  1064831
  1170048
  326683
GT66
  1072478
GT71
  784837
  401034
  1131915
  1147703
  1040150
  783445
  1163129
  817566
  784811
  1147705
  1133914
  1152231
  1153591
  1068693
  705432
  515134
  1173296
  1113000
GT76
  1255907
GT114
  230664
  1167878
  394422
  394654
  1119367
  230478
  1164163
  1119359
  1096677
GTnc
  1098370
  1262676
  1170107
  1173344
  1146289
  1114381
  490256
  1173205
  833797
  1118086
  28928
  1061297
  1083111
  1168976
  1132862
  1168977
  536341
  1168716
  1132897
  1163127
  1220069
  1066362
  646421
  1170108
  1156031
  473311
  646698
  1084498
  1214876
  1079434
  1123383
PL7
  1126251
CE4
  1064846
  171963
  1157346
  1155354
  1048261
  1056145
  35487
  1055265
  1119893
  1049114
  1155361
  1065055
  1147577
  1049827
  1072531
CE9
  1135510
  600304
  600041
CEnc
  947614
  746853
  1093682
AA1
  1154262
  1101139
  1245442
  1139572
  1154507
  1090317
  1076511
  937468
  1139492
  1107417
  1043810
  1237977
AA2
  1165118
  1059189
AA3
  1116828
AA5
  1169954
  1072599
  1169966
  1175557
  211427
AA6
  1086275
AA12
  1171680
  383091
CBM1
  1246254
  169642
CBM1+CBM1+CBM1+CBM1
  1117660
CBM1+GH20
  1170166
CBM1+GH7
  1258046
CBM5
  313944
CBM5+GH18
  1122310
  1137245
CBM5+GH19
  910477
CBM13
  1151070
  1151072
  1110742
CBM18
  1069934
  1080657
CBM18+CBM18+CBM18+CBM18
  1140892
CBM18+GH16
  1162842
CBM21
  1191533
  1042718
CBM48
  1090262
  1069866
CBM48+GH13
  1059950
CBM50
  413310
CBMnc
  341343
  341375

The entry described above is Chytriomyces sp. MP 71 v1.0 (Chytri1).